# Exopolysaccharide biosynthesis - Sporomusa sphaeroides
KEGG pathway ssph00543
Organism: Sporomusa sphaeroides (Prokaryotes > Bacteria > other Bacillota > Sporomusa)
Projected from a reference pathway through KEGG orthologs, so not all of it need apply to this organism.
Class: Metabolism > Glycan biosynthesis and metabolism

[Genes]
  tagO (SPSPH_033840): (GenBank) putative undecaprenyl-phosphate N-acetylglucosaminyl 1-phosphate transferase [K02851; EC 2.7.8.33, 2.7.8.35]
  pgaC (SPSPH_013450): (GenBank) Poly-beta-1,6-N-acetyl-D-glucosamine synthase [K11936; EC 2.4.1.-]
  cysE (SPSPH_004280): (GenBank) Serine acetyltransferase [K00640; EC 2.3.1.30]
